# RNA biosynthesis > RNA polymerase II-dependent transcription > transcription elongation > PAF1C transcription initiation and elongation complex > component CDC73/PHP

Organism: Secale cereale
Source: MapMan bin assignment (PLAZA 5.0)

Genes assigned to this bin (1):
- GWHGASIY017993

Identifier: 15.3.5.1.5
Parent bin: RNA biosynthesis > RNA polymerase II-dependent transcription > transcription elongation > PAF1C transcription initiation and elongation complex
